Pathway: Xylene degradation - Oceanobacillus iheyensis
KEGG pathway oih00622
Organism: Oceanobacillus iheyensis (Prokaryotes > Bacteria > Bacilli > Oceanobacillus)
Projected from a reference pathway through KEGG orthologs, so not all of it need apply to this organism.
Class: Metabolism > Xenobiotics biodegradation and metabolism

Reactions
4-Methylcatechol => 2-Hydroxy-5-methyl-cis,cis-muconic semialdehyde. 4-Methylcatechol + Oxygen <=> 2-Hydroxy-5-methyl-cis,cis-muconic semialdehyde (R05295, EC 1.13.11.2). Catalysed by catechol 2,3-dioxygenase: OB0442.
2,3-Dihydroxytoluene => 2-Hydroxy-6-keto-2,4-heptadienoate. 2,3-Dihydroxytoluene + Oxygen <=> 2-Hydroxy-6-keto-2,4-heptadienoate (R04089, EC 1.13.11.2). Catalysed by catechol 2,3-dioxygenase: OB0442.
